Tricarboxylic acid cycle in Chitinophaga lutea

Class: Carbohydrate metabolism. Proteins placed by automatic annotation (unreviewed entries).

Sub-pathway: (S)-malate from fumarate
Step 1 of 1: fumarate hydratase (EC 4.2.1.2). Genes: fumC (EGT74_10890, A0A3N4Q436)
  (S)-malate = fumarate + H2O [RHEA:12460]

Sub-pathway: isocitrate from oxaloacetate
Step 2 of 2: aconitate hydratase (EC 4.2.1.3). Genes: EGT74_01335 (A0A3N4PWG8)
  citrate = D-threo-isocitrate [RHEA:10336]

Sub-pathway: succinate from succinyl-CoA (ligase route)
Step 1 of 1: succinate--CoA ligase (ADP-forming) (EC 6.2.1.5); succinate--CoA ligase (GDP-forming) (EC 6.2.1.4). Genes: sucC (EGT74_02495, A0A3N4Q8W0), sucD (EGT74_05490, A0A3N4QAG5)
  succinate + ATP + CoA = succinyl-CoA + ADP + phosphate [RHEA:17661]
  GTP + succinate + CoA = succinyl-CoA + GDP + phosphate [RHEA:22120]

Not placed at a step:
Other members. Genes: EGT74_22905 (A0A3N4PSS2)
